Organism: Sulfurimonas hongkongensis. Proteins placed by automatic annotation (unreviewed entries).

Sub-pathway: L-homoserine from L-aspartate
Step 1 of 3: aspartate kinase (EC 2.7.2.4). Genes: M947_03485 (T0JSY7)
  L-aspartate + ATP = 4-phospho-L-aspartate + ADP [RHEA:23776]
Step 2 of 3: aspartate-semialdehyde dehydrogenase (EC 1.2.1.11). Genes: asd (M947_09555, T0J3C4)
  L-aspartate 4-semialdehyde + phosphate + NADP(+) = 4-phospho-L-aspartate + NADPH + H(+) [RHEA:24284]
Step 3 of 3: homoserine dehydrogenase (EC 1.1.1.3). Genes: M947_06200 (T0JN65)
  L-homoserine + NADP(+) = L-aspartate 4-semialdehyde + NADPH + H(+) [RHEA:15761]

Sub-pathway: L-methionine from L-homocysteine (MetE route)
Step 1 of 1: 5-methyltetrahydropteroyltriglutamate--homocysteine S-methyltransferase (EC 2.1.1.14). Genes: metE (M947_00315, T0L4A7)
  5-methyltetrahydropteroyltri-L-glutamate + L-homocysteine = tetrahydropteroyltri-L-glutamate + L-methionine [RHEA:21196]

Sub-pathway: L-methionine from L-homocysteine (MetH route)
Step 1 of 1: methionine synthase (EC 2.1.1.13). Genes: M947_05325 (T0JEH6)
  (6S)-5-methyl-5,6,7,8-tetrahydrofolate + L-homocysteine = (6S)-5,6,7,8-tetrahydrofolate + L-methionine [RHEA:11172]

Sub-pathway: O-acetyl-L-homoserine from L-homoserine
Step 1 of 1: homoserine O-acetyltransferase (EC 2.3.1.31). Genes: metXA (M947_05210, T0KRX1)
  L-homoserine + acetyl-CoA = O-acetyl-L-homoserine + CoA [RHEA:13701]

Pathway: L-methionine biosynthesis via de novo pathway (amino-acid biosynthesis) in Sulfurimonas hongkongensis.
